# Lysine degradation - Volvox carteri f. nagariensis
KEGG pathway vcn00310
Organism: Volvox carteri f. nagariensis (Eukaryotes > Plants > Green algae > Chlorophyceae)
The steps and any description are KEGG's general ones. This genome's genes are matched to them by orthology.
Class: Metabolism > Amino acid metabolism

[Reactions]
- Acetoacetyl-CoA => Acetyl-CoA. 2 Acetyl-CoA <=> CoA + Acetoacetyl-CoA (R00238, EC 2.3.1.9). Catalysed by acetyl-CoA C-acetyltransferase: VOLCADRAFT_105267, VOLCADRAFT_75176, VOLCADRAFT_81647, VOLCADRAFT_84837, VOLCADRAFT_84843.
- [Dihydrolipoyllysine-residue succinyltransferase] S-glutaryldihydrolipoyllysine => Glutaryl-CoA. Glutaryl-CoA + Enzyme N6-(dihydrolipoyl)lysine <=> CoA + [Dihydrolipoyllysine-residue succinyltransferase] S-glutaryldihydrolipoyllysine (R02571, EC 2.3.1.61). Catalysed by 2-oxoglutarate dehydrogenase E2 component (dihydrolipoamide succinyltransferase): ogd2 (VOLCADRAFT_81632).
- Enzyme N6-(dihydrolipoyl)lysine => Enzyme N6-(lipoyl)lysine. Enzyme N6-(dihydrolipoyl)lysine + NAD+ <=> Enzyme N6-(lipoyl)lysine + NADH + H+ (R07618, EC 1.8.1.4). Catalysed by dihydrolipoyl dehydrogenase: dld2 (VOLCADRAFT_83716), dld1 (VOLCADRAFT_95813).
- L-Hydroxylysine => 5-Phosphooxy-L-lysine. GTP + L-Hydroxylysine <=> GDP + 5-Phosphooxy-L-lysine (R03378, EC 2.7.1.81). Catalysed by hydroxylysine kinase: VOLCADRAFT_98508.
- Protein lysine => Protein N6-methyl-L-lysine. Protein lysine + S-Adenosyl-L-methionine <=> Protein N6-methyl-L-lysine + S-Adenosyl-L-homocysteine (R03875, EC 2.1.1.354). Catalysed by [histone H3]-lysine4 N-trimethyltransferase ATXR3: VOLCADRAFT_117846.
- Protein N6-methyl-L-lysine => Protein N6,N6-dimethyl-L-lysine. S-Adenosyl-L-methionine + Protein N6-methyl-L-lysine <=> S-Adenosyl-L-homocysteine + Protein N6,N6-dimethyl-L-lysine (R04866, EC 2.1.1.354). Catalysed by [histone H3]-lysine4 N-trimethyltransferase ATXR3: VOLCADRAFT_117846.
- Protein N6,N6-dimethyl-L-lysine => Protein N6,N6,N6-trimethyl-L-lysine. S-Adenosyl-L-methionine + Protein N6,N6-dimethyl-L-lysine <=> S-Adenosyl-L-homocysteine + Protein N6,N6,N6-trimethyl-L-lysine (R04867, EC 2.1.1.354). Catalysed by [histone H3]-lysine4 N-trimethyltransferase ATXR3: VOLCADRAFT_117846.
- 4-Trimethylammoniobutanal => 4-Trimethylammoniobutanoate. 4-Trimethylammoniobutanal + NAD+ + H2O <=> 4-Trimethylammoniobutanoate + NADH + H+ (R03283, EC 1.2.1.3). Catalysed by aldehyde dehydrogenase (NAD+): VOLCADRAFT_73567.
